Pathway: Terpenoid backbone biosynthesis - Aequorivita ciconiae
KEGG pathway aev00900
Organism: Aequorivita ciconiae (Prokaryotes > Bacteria > Bacteroidota > Aequorivita)
Derived from the reference map by orthology, which does not show that the pathway is active here.
Class: Metabolism > Metabolism of terpenoids and polyketides

C10-C20 isoprenoid biosynthesis, bacteria (module M00364, complete in this genome)
Step 1: Dimethylallyl diphosphate + Isopentenyl diphosphate => Geranyl diphosphate. Dimethylallyl diphosphate + Isopentenyl diphosphate <=> Diphosphate + Geranyl diphosphate (R01658, EC 2.5.1.1). Catalysed by geranylgeranyl diphosphate synthase, type II: EI546_12570, EI546_13630.
Step 2: Geranyl diphosphate + Isopentenyl diphosphate => trans,trans-Farnesyl diphosphate. Geranyl diphosphate + Isopentenyl diphosphate <=> Diphosphate + trans,trans-Farnesyl diphosphate (R02003, EC 2.5.1.10). Catalysed by geranylgeranyl diphosphate synthase, type II: EI546_12570, EI546_13630.
Step 3: trans,trans-Farnesyl diphosphate + Isopentenyl diphosphate => Geranylgeranyl diphosphate. trans,trans-Farnesyl diphosphate + Isopentenyl diphosphate <=> Diphosphate + Geranylgeranyl diphosphate (R02061, EC 2.5.1.29). Catalysed by geranylgeranyl diphosphate synthase, type II: EI546_12570, EI546_13630.

C5 isoprenoid biosynthesis, mevalonate pathway (module M00095, partly present)
Step 1: Acetyl-CoA <=> Acetoacetyl-CoA. 2 Acetyl-CoA <=> CoA + Acetoacetyl-CoA (R00238, EC 2.3.1.9). Catalysed by acetyl-CoA C-acetyltransferase: EI546_07095.
Step 2: Acetoacetyl-CoA + Acetyl-CoA => (S)-3-Hydroxy-3-methylglutaryl-CoA. Reaction R01978. No gene is listed for this step.
Step 3: (S)-3-Hydroxy-3-methylglutaryl-CoA => (R)-Mevalonate. Reaction R02082. No gene is listed for this step.
Step 4: (R)-Mevalonate => (R)-5-Phosphomevalonate. ATP + (R)-Mevalonate <=> ADP + (R)-5-Phosphomevalonate (R02245, EC 2.7.1.36). Catalysed by mevalonate kinase: EI546_13430.
Step 5: (R)-5-Phosphomevalonate => (R)-5-Diphosphomevalonate. Reaction R03245. No gene is listed for this step.
Step 6: (R)-5-Diphosphomevalonate => Isopentenyl diphosphate. ATP + (R)-5-Diphosphomevalonate <=> ADP + Orthophosphate + Isopentenyl diphosphate + CO2 (R01121, EC 4.1.1.33). Catalysed by diphosphomevalonate decarboxylase: EI546_13415.
Step 7: Isopentenyl diphosphate <=> Dimethylallyl diphosphate (R01123, EC 5.3.3.2). Catalysed by isopentenyl-diphosphate Delta-isomerase: EI546_05350.

Further reactions
  (S)-3-Hydroxy-3-methylglutaryl-CoA <=> (R)-Mevalonate. (R)-Mevalonate + CoA + 2 NAD+ <=> (S)-3-Hydroxy-3-methylglutaryl-CoA + 2 NADH + 2 H+ (R02081, EC 1.1.1.88). Catalysed by hydroxymethylglutaryl-CoA reductase: EI546_13800.
  D-Glyceraldehyde 3-phosphate + Pyruvate <=> 1-Deoxy-D-xylulose 5-phosphate. Pyruvate + D-Glyceraldehyde 3-phosphate <=> 1-Deoxy-D-xylulose 5-phosphate + CO2 (R05636, EC 2.2.1.7). Catalysed by 1-deoxy-D-xylulose-5-phosphate synthase: EI546_12525.
  trans,trans-Farnesyl diphosphate => di-trans,poly-cis-Undecaprenyl diphosphate. trans,trans-Farnesyl diphosphate + 8 Isopentenyl diphosphate <=> di-trans,poly-cis-Undecaprenyl diphosphate + 8 Diphosphate (R06447, EC 2.5.1.31). Catalysed by undecaprenyl diphosphate synthase: EI546_09345.
  trans,trans-Farnesyl diphosphate => all-trans-Octaprenyl diphosphate. trans,trans-Farnesyl diphosphate + 5 Isopentenyl diphosphate <=> all-trans-Octaprenyl diphosphate + 5 Diphosphate (R09248, EC 2.5.1.90). Catalysed by octaprenyl-diphosphate synthase: EI546_07695.
  S-Farnesyl protein => Protein C-terminal S-farnesyl-L-cysteine. S-Farnesyl protein + H2O <=> Protein C-terminal S-farnesyl-L-cysteine + Peptide (R09845, EC 3.4.24.84). Catalysed by STE24 endopeptidase: EI546_15990.

Modules complete in this genome
  C10-C20 isoprenoid biosynthesis, bacteria (M00364)
